MapMan bin: Cell cycle organisation > mitosis and meiosis > meiotic recombination > meiotic crossover > FANCM-MHF DNA remodeling complex > DNA translocase component FANCM
Species: Ananas comosus
Database: MapMan bin assignment (PLAZA 5.0)
Identifier: 13.3.5.5.4.1
Parent bin: Cell cycle organisation > mitosis and meiosis > meiotic recombination > meiotic crossover > FANCM-MHF DNA remodeling complex

Genes assigned to this bin (1):
- Aco003260
